Pathway: Fatty acid biosynthesis - Yersinia frederiksenii
KEGG pathway yfr00061
Organism: Yersinia frederiksenii (Prokaryotes > Bacteria > Enterobacteria > Yersinia)
Projected from a reference pathway through KEGG orthologs, so not all of it need apply to this organism.
Class: Metabolism > Lipid metabolism

Fatty acid biosynthesis, elongation (module M00083, complete in this genome):
(1) Acetyl-[acyl-carrier protein] + Malonyl-[acyl-carrier protein] => Acetoacetyl-[acp]. Acetyl-[acyl-carrier protein] + Malonyl-[acyl-carrier protein] <=> Acetoacetyl-[acp] + CO2 + Acyl-carrier protein (R04355, EC 2.3.1.179, 2.3.1.41). Catalysed by 3-oxoacyl-[acyl-carrier-protein] synthase I: fabB (AW19_1916); 3-oxoacyl-[acyl-carrier-protein] synthase II: fabF (AW19_1583), fabF (AW19_1657).
(2) Acetoacetyl-[acp] <=> (3R)-3-Hydroxybutanoyl-[acyl-carrier protein]. (3R)-3-Hydroxybutanoyl-[acyl-carrier protein] + NADP+ <=> Acetoacetyl-[acp] + NADPH + H+ (R04533, EC 1.1.1.100). Catalysed by 3-oxoacyl-[acyl-carrier protein] reductase: AW19_1275, fabG (AW19_1585), AW19_4.
(3) (3R)-3-Hydroxybutanoyl-[acyl-carrier protein] <=> But-2-enoyl-[acyl-carrier protein]. (3R)-3-Hydroxybutanoyl-[acyl-carrier protein] <=> But-2-enoyl-[acyl-carrier protein] + H2O (R04428, EC 4.2.1.59). Catalysed by 3-hydroxyacyl-[acyl-carrier protein] dehydratase / trans-2-decenoyl-[acyl-carrier protein] isomerase: fabA (AW19_1655); 3-hydroxyacyl-[acyl-carrier-protein] dehydratase: fabZ (AW19_2255).
(4) But-2-enoyl-[acyl-carrier protein] <=> Butyryl-[acp]. Butyryl-[acp] + NAD+ <=> But-2-enoyl-[acyl-carrier protein] + NADH + H+ (R04429, EC 1.3.1.9). Catalysed by enoyl-[acyl-carrier protein] reductase / trans-2-enoyl-CoA reductase (NAD+): AW19_3288.
(5) Butyryl-[acp] + Malonyl-[acyl-carrier protein] => 3-Oxohexanoyl-[acp]. Butyryl-[acp] + Malonyl-[acyl-carrier protein] <=> 3-Oxohexanoyl-[acp] + CO2 + Acyl-carrier protein (R04952, EC 2.3.1.179, 2.3.1.41). Catalysed by 3-oxoacyl-[acyl-carrier-protein] synthase I: fabB; 3-oxoacyl-[acyl-carrier-protein] synthase II: fabF.
(6) 3-Oxohexanoyl-[acp] <=> (3R)-3-Hydroxyhexanoyl-[acyl-carrier protein]. (3R)-3-Hydroxyhexanoyl-[acyl-carrier protein] + NADP+ <=> 3-Oxohexanoyl-[acp] + NADPH + H+ (R04953, EC 1.1.1.100). Catalysed by 3-oxoacyl-[acyl-carrier protein] reductase: AW19_1275, fabG, AW19_4.
(7) (3R)-3-Hydroxyhexanoyl-[acyl-carrier protein] <=> trans-Hex-2-enoyl-[acp]. (3R)-3-Hydroxyhexanoyl-[acyl-carrier protein] <=> trans-Hex-2-enoyl-[acp] + H2O (R04954, EC 4.2.1.59). Catalysed by 3-hydroxyacyl-[acyl-carrier protein] dehydratase / trans-2-decenoyl-[acyl-carrier protein] isomerase: fabA; 3-hydroxyacyl-[acyl-carrier-protein] dehydratase: fabZ.
(8) trans-Hex-2-enoyl-[acp] <=> Hexanoyl-[acp]. Hexanoyl-[acp] + NAD+ <=> trans-Hex-2-enoyl-[acp] + NADH + H+ (R04955, EC 1.3.1.9). Catalysed by enoyl-[acyl-carrier protein] reductase / trans-2-enoyl-CoA reductase (NAD+): AW19_3288.
(9) Hexanoyl-[acp] + Malonyl-[acyl-carrier protein] => 3-Oxooctanoyl-[acp]. Hexanoyl-[acp] + Malonyl-[acyl-carrier protein] <=> 3-Oxooctanoyl-[acp] + CO2 + Acyl-carrier protein (R04957, EC 2.3.1.179, 2.3.1.41). Catalysed by 3-oxoacyl-[acyl-carrier-protein] synthase I: fabB; 3-oxoacyl-[acyl-carrier-protein] synthase II: fabF.
(10) 3-Oxooctanoyl-[acp] <=> (3R)-3-Hydroxyoctanoyl-[acyl-carrier protein]. (3R)-3-Hydroxyoctanoyl-[acyl-carrier protein] + NADP+ <=> 3-Oxooctanoyl-[acp] + NADPH + H+ (R04536, EC 1.1.1.100). Catalysed by 3-oxoacyl-[acyl-carrier protein] reductase: AW19_1275, fabG, AW19_4.
(11) (3R)-3-Hydroxyoctanoyl-[acyl-carrier protein] <=> trans-Oct-2-enoyl-[acp]. (3R)-3-Hydroxyoctanoyl-[acyl-carrier protein] <=> trans-Oct-2-enoyl-[acp] + H2O (R04537, EC 4.2.1.59). Catalysed by 3-hydroxyacyl-[acyl-carrier protein] dehydratase / trans-2-decenoyl-[acyl-carrier protein] isomerase: fabA; 3-hydroxyacyl-[acyl-carrier-protein] dehydratase: fabZ.
(12) trans-Oct-2-enoyl-[acp] <=> Octanoyl-[acp]. Octanoyl-[acp] + NAD+ <=> trans-Oct-2-enoyl-[acp] + NADH + H+ (R04958, EC 1.3.1.9). Catalysed by enoyl-[acyl-carrier protein] reductase / trans-2-enoyl-CoA reductase (NAD+): AW19_3288.
(13) Octanoyl-[acp] + Malonyl-[acyl-carrier protein] => 3-Oxodecanoyl-[acp]. Octanoyl-[acp] + Malonyl-[acyl-carrier protein] <=> 3-Oxodecanoyl-[acp] + CO2 + Acyl-carrier protein (R04960, EC 2.3.1.179, 2.3.1.41). Catalysed by 3-oxoacyl-[acyl-carrier-protein] synthase I: fabB; 3-oxoacyl-[acyl-carrier-protein] synthase II: fabF.
(14) 3-Oxodecanoyl-[acp] <=> (3R)-3-Hydroxydecanoyl-[acyl-carrier protein]. (3R)-3-Hydroxydecanoyl-[acyl-carrier protein] + NADP+ <=> 3-Oxodecanoyl-[acp] + NADPH (R04534, EC 1.1.1.100). Catalysed by 3-oxoacyl-[acyl-carrier protein] reductase: AW19_1275, fabG, AW19_4.
(15) (3R)-3-Hydroxydecanoyl-[acyl-carrier protein] <=> trans-Dec-2-enoyl-[acp]. (3R)-3-Hydroxydecanoyl-[acyl-carrier protein] <=> trans-Dec-2-enoyl-[acp] + H2O (R04535, EC 4.2.1.59). Catalysed by 3-hydroxyacyl-[acyl-carrier protein] dehydratase / trans-2-decenoyl-[acyl-carrier protein] isomerase: fabA; 3-hydroxyacyl-[acyl-carrier-protein] dehydratase: fabZ.
(16) trans-Dec-2-enoyl-[acp] <=> Decanoyl-[acp]. Decanoyl-[acp] + NAD+ <=> trans-Dec-2-enoyl-[acp] + NADH + H+ (R04961, EC 1.3.1.9). Catalysed by enoyl-[acyl-carrier protein] reductase / trans-2-enoyl-CoA reductase (NAD+): AW19_3288.
(17) Decanoyl-[acp] + Malonyl-[acyl-carrier protein] => 3-Oxododecanoyl-[acp]. Decanoyl-[acp] + Malonyl-[acyl-carrier protein] <=> 3-Oxododecanoyl-[acp] + CO2 + Acyl-carrier protein (R04963, EC 2.3.1.179, 2.3.1.41). Catalysed by 3-oxoacyl-[acyl-carrier-protein] synthase I: fabB; 3-oxoacyl-[acyl-carrier-protein] synthase II: fabF.
(18) 3-Oxododecanoyl-[acp] <=> (3R)-3-Hydroxydodecanoyl-[acyl-carrier protein]. (3R)-3-Hydroxydodecanoyl-[acyl-carrier protein] + NADP+ <=> 3-Oxododecanoyl-[acp] + NADPH + H+ (R04964, EC 1.1.1.100). Catalysed by 3-oxoacyl-[acyl-carrier protein] reductase: AW19_1275, fabG, AW19_4.
(19) (3R)-3-Hydroxydodecanoyl-[acyl-carrier protein] <=> trans-Dodec-2-enoyl-[acp]. (3R)-3-Hydroxydodecanoyl-[acyl-carrier protein] <=> trans-Dodec-2-enoyl-[acp] + H2O (R04965, EC 4.2.1.59). Catalysed by 3-hydroxyacyl-[acyl-carrier protein] dehydratase / trans-2-decenoyl-[acyl-carrier protein] isomerase: fabA; 3-hydroxyacyl-[acyl-carrier-protein] dehydratase: fabZ.
(20) trans-Dodec-2-enoyl-[acp] <=> Dodecanoyl-[acyl-carrier protein]. Dodecanoyl-[acyl-carrier protein] + NAD+ <=> trans-Dodec-2-enoyl-[acp] + NADH + H+ (R04724, EC 1.3.1.9). Catalysed by enoyl-[acyl-carrier protein] reductase / trans-2-enoyl-CoA reductase (NAD+): AW19_3288.
(21) Dodecanoyl-[acyl-carrier protein] + Malonyl-[acyl-carrier protein] => 3-Oxotetradecanoyl-[acp]. Dodecanoyl-[acyl-carrier protein] + Malonyl-[acyl-carrier protein] <=> 3-Oxotetradecanoyl-[acp] + CO2 + Acyl-carrier protein (R04726, EC 2.3.1.179, 2.3.1.41). Catalysed by 3-oxoacyl-[acyl-carrier-protein] synthase I: fabB; 3-oxoacyl-[acyl-carrier-protein] synthase II: fabF.
(22) 3-Oxotetradecanoyl-[acp] <=> (3R)-3-Hydroxytetradecanoyl-[acyl-carrier protein]. (3R)-3-Hydroxytetradecanoyl-[acyl-carrier protein] + NADP+ <=> 3-Oxotetradecanoyl-[acp] + NADPH + H+ (R04566, EC 1.1.1.100). Catalysed by 3-oxoacyl-[acyl-carrier protein] reductase: AW19_1275, fabG, AW19_4.
(23) (3R)-3-Hydroxytetradecanoyl-[acyl-carrier protein] <=> trans-Tetradec-2-enoyl-[acp]. (3R)-3-Hydroxytetradecanoyl-[acyl-carrier protein] <=> trans-Tetradec-2-enoyl-[acp] + H2O (R04568, EC 4.2.1.59). Catalysed by 3-hydroxyacyl-[acyl-carrier protein] dehydratase / trans-2-decenoyl-[acyl-carrier protein] isomerase: fabA; 3-hydroxyacyl-[acyl-carrier-protein] dehydratase: fabZ.
(24) trans-Tetradec-2-enoyl-[acp] <=> Tetradecanoyl-[acp]. Tetradecanoyl-[acp] + NAD+ <=> trans-Tetradec-2-enoyl-[acp] + NADH + H+ (R04966, EC 1.3.1.9). Catalysed by enoyl-[acyl-carrier protein] reductase / trans-2-enoyl-CoA reductase (NAD+): AW19_3288.
(25) Tetradecanoyl-[acp] + Malonyl-[acyl-carrier protein] => 3-Oxohexadecanoyl-[acp]. Tetradecanoyl-[acp] + Malonyl-[acyl-carrier protein] <=> 3-Oxohexadecanoyl-[acp] + CO2 + Acyl-carrier protein (R04968, EC 2.3.1.179, 2.3.1.41). Catalysed by 3-oxoacyl-[acyl-carrier-protein] synthase I: fabB; 3-oxoacyl-[acyl-carrier-protein] synthase II: fabF.
(26) 3-Oxohexadecanoyl-[acp] <=> (3R)-3-Hydroxypalmitoyl-[acyl-carrier protein]. (3R)-3-Hydroxypalmitoyl-[acyl-carrier protein] + NADP+ <=> 3-Oxohexadecanoyl-[acp] + NADPH + H+ (R04543, EC 1.1.1.100). Catalysed by 3-oxoacyl-[acyl-carrier protein] reductase: AW19_1275, fabG, AW19_4.
(27) (3R)-3-Hydroxypalmitoyl-[acyl-carrier protein] <=> trans-Hexadec-2-enoyl-[acp]. (3R)-3-Hydroxypalmitoyl-[acyl-carrier protein] <=> trans-Hexadec-2-enoyl-[acp] + H2O (R04544, EC 4.2.1.59). Catalysed by 3-hydroxyacyl-[acyl-carrier protein] dehydratase / trans-2-decenoyl-[acyl-carrier protein] isomerase: fabA; 3-hydroxyacyl-[acyl-carrier-protein] dehydratase: fabZ.
(28) trans-Hexadec-2-enoyl-[acp] <=> Hexadecanoyl-[acp]. Hexadecanoyl-[acp] + NAD+ <=> trans-Hexadec-2-enoyl-[acp] + NADH + H+ (R04969, EC 1.3.1.9). Catalysed by enoyl-[acyl-carrier protein] reductase / trans-2-enoyl-CoA reductase (NAD+): AW19_3288.

Fatty acid biosynthesis, initiation (module M00082, complete in this genome):
(1) Acetyl-CoA <=> Malonyl-CoA. ATP + Acetyl-CoA + HCO3- <=> ADP + Orthophosphate + Malonyl-CoA (R00742, EC 6.4.1.2). Catalysed by acetyl-CoA carboxylase, biotin carboxylase subunit: accC (AW19_2825); acetyl-CoA carboxylase carboxyl transferase subunit alpha: accA (AW19_2250); acetyl-CoA carboxylase carboxyl transferase subunit beta: accD (AW19_1892); acetyl-CoA carboxylase biotin carboxyl carrier protein: accB (AW19_2824).
(2) Malonyl-CoA => Malonyl-[acyl-carrier protein]. Malonyl-CoA + Acyl-carrier protein <=> CoA + Malonyl-[acyl-carrier protein] (R01626, EC 2.3.1.39). Catalysed by [acyl-carrier-protein] S-malonyltransferase: fabD (AW19_1586).
(3) From the substrate of step 1: Acetyl-CoA => Acetyl-[acyl-carrier protein]. Reaction R01624. No gene is listed for this step.
(4) Acetyl-[acyl-carrier protein] + Malonyl-[acyl-carrier protein] => Acetoacetyl-[acp]. Reaction R04355 (fabB, fabF), as in step 1 of module M00083.
* Alternative to steps 3-4: Acetyl-CoA + Malonyl-[acyl-carrier protein] => Acetoacetyl-[acp]. Acetyl-CoA + Malonyl-[acyl-carrier protein] <=> Acetoacetyl-[acp] + CoA + CO2 (R10707, EC 2.3.1.180). Catalysed by 3-oxoacyl-[acyl-carrier-protein] synthase III: fabH (AW19_1587).

Further reactions:
* Hexadecanoic acid => Palmitoyl-CoA. ATP + Hexadecanoic acid + CoA <=> AMP + Palmitoyl-CoA + Diphosphate (R01280, EC 6.2.1.3). Catalysed by long-chain-fatty-acid---CoA ligase: fadD (AW19_1058), AW19_3997.
* Acyl-[acyl-carrier protein] + Malonyl-[acyl-carrier protein] => 3-Oxoacyl-[acyl-carrier protein]. Acyl-[acyl-carrier protein] + Malonyl-[acyl-carrier protein] <=> 3-Oxoacyl-[acyl-carrier protein] + CO2 + Acyl-carrier protein (R02768, EC 2.3.1.179, 2.3.1.41). Catalysed by 3-oxoacyl-[acyl-carrier-protein] synthase I: fabB; 3-oxoacyl-[acyl-carrier-protein] synthase II: fabF.
* 3-Oxoacyl-[acyl-carrier protein] <=> (3R)-3-Hydroxyacyl-[acyl-carrier protein]. (3R)-3-Hydroxyacyl-[acyl-carrier protein] + NADP+ <=> 3-Oxoacyl-[acyl-carrier protein] + NADPH + H+ (R02767, EC 1.1.1.100). Catalysed by 3-oxoacyl-[acyl-carrier protein] reductase: AW19_1275, fabG, AW19_4.
* (3R)-3-Hydroxyacyl-[acyl-carrier protein] <=> trans-2,3-Dehydroacyl-[acyl-carrier protein]. (3R)-3-Hydroxyacyl-[acyl-carrier protein] <=> trans-2,3-Dehydroacyl-[acyl-carrier protein] + H2O (R10208, EC 4.2.1.59). Catalysed by 3-hydroxyacyl-[acyl-carrier protein] dehydratase / trans-2-decenoyl-[acyl-carrier protein] isomerase: fabA; 3-hydroxyacyl-[acyl-carrier-protein] dehydratase: fabZ.
* trans-2,3-Dehydroacyl-[acyl-carrier protein] <=> Acyl-[acyl-carrier protein]. Acyl-[acyl-carrier protein] + NAD+ <=> trans-2,3-Dehydroacyl-[acyl-carrier protein] + NADH + H+ (R01403, EC 1.3.1.9). Catalysed by enoyl-[acyl-carrier protein] reductase / trans-2-enoyl-CoA reductase (NAD+): AW19_3288.
* Hexadecanoyl-[acp] + Malonyl-[acyl-carrier protein] => 3-Oxostearoyl-[acp]. Hexadecanoyl-[acp] + Malonyl-[acyl-carrier protein] <=> 3-Oxostearoyl-[acp] + Acyl-carrier protein + CO2 (R07762, EC 2.3.1.179, 2.3.1.41). Catalysed by 3-oxoacyl-[acyl-carrier-protein] synthase I: fabB; 3-oxoacyl-[acyl-carrier-protein] synthase II: fabF.
* 3-Oxostearoyl-[acp] <=> (3R)-3-Hydroxyoctadecanoyl-[acyl-carrier protein]. 3-Oxostearoyl-[acp] + NADPH + H+ <=> (3R)-3-Hydroxyoctadecanoyl-[acyl-carrier protein] + NADP+ (R07763, EC 1.1.1.100). Catalysed by 3-oxoacyl-[acyl-carrier protein] reductase: AW19_1275, fabG, AW19_4.
* (3R)-3-Hydroxyoctadecanoyl-[acyl-carrier protein] <=> (2E)-Octadecenoyl-[acp]. (3R)-3-Hydroxyoctadecanoyl-[acyl-carrier protein] <=> (2E)-Octadecenoyl-[acp] + H2O (R07764, EC 2.3.1.-, 4.2.1.-). Catalysed by 3-hydroxyacyl-[acyl-carrier-protein] dehydratase: fabZ.
* trans-Dec-2-enoyl-[acp] <=> cis-Dec-3-enoyl-[acp] (R07639, EC 5.3.3.14). Catalysed by 3-hydroxyacyl-[acyl-carrier protein] dehydratase / trans-2-decenoyl-[acyl-carrier protein] isomerase: fabA.
* Long-chain fatty acid => Long-chain acyl-CoA. ATP + Long-chain fatty acid + CoA <=> AMP + Diphosphate + Long-chain acyl-CoA (R00390, EC 6.2.1.3). Catalysed by long-chain-fatty-acid---CoA ligase: fadD, AW19_3997.

Other genes on the map:
* acpP (AW19_1584): acyl carrier protein [K02078]
* AW19_3: phosphopantetheine attachment site family protein [K02078]

Modules complete in this genome:
* beta-Oxidation, acyl-CoA synthesis (M00086)
* Fatty acid biosynthesis, initiation (M00082)
* Fatty acid biosynthesis, elongation (M00083)
